CTP biosynthesis via de novo pathway in Nonomuraea mesophila

Class: Pyrimidine metabolism. Proteins placed by automatic annotation (unreviewed entries).

Sub-pathway: UDP from UMP (UMPK route)
Step 1 of 1: UMP kinase (EC 2.7.4.22). Genes: pyrH (E1295_19015, A0A4R5FII8)
  UMP + ATP = UDP + ADP [RHEA:24400]

Sub-pathway: CTP from UDP
Step 2 of 2: CTP synthase (glutamine hydrolyzing) (EC 6.3.4.2). Genes: pyrG (E1295_39515, A0A4R5EDR2)
  UTP + L-glutamine + ATP + H2O = CTP + L-glutamate + ADP + phosphate + 2 H(+) [RHEA:26426]
  L-glutamine + H2O = L-glutamate + NH4(+) [RHEA:15889]
  UTP + NH4(+) + ATP = CTP + ADP + phosphate + 2 H(+) [RHEA:16597]
